Organism: Erysiphe pulchra. Proteins placed by automatic annotation (unreviewed entries).

Other members. Genes: EPUL_004287 (A0A2S4PQS7)

Pathway: ergosterol biosynthesis (steroid metabolism) in Erysiphe pulchra.
